Biotin biosynthesis in Spirosoma montaniterrae

Class: Cofactor biosynthesis. Proteins placed by automatic annotation (unreviewed entries).

Sub-pathway: 7,8-diaminononanoate from 8-amino-7-oxononanoate (SAM route)
Step 1 of 1: adenosylmethionine--8-amino-7-oxononanoate transaminase (EC 2.6.1.62). Genes: bioA (AWR27_22590, A0A1P9X2N1)
  (8S)-8-amino-7-oxononanoate + S-adenosyl-L-methionine = S-adenosyl-4-methylsulfanyl-2-oxobutanoate + (7R,8S)-7,8-diammoniononanoate [RHEA:16861]

Sub-pathway: biotin from 7,8-diaminononanoate
Step 1 of 2: dethiobiotin synthase (EC 6.3.3.3). Genes: bioD (AWR27_19865, A0A1P9X4P4)
  (7R,8S)-7,8-diammoniononanoate + CO2 + ATP = (4R,5S)-dethiobiotin + ADP + phosphate + 3 H(+) [RHEA:15805]
  (7R,8S)-8-amino-7-(carboxyamino)nonanoate + ATP = (4R,5S)-dethiobiotin + ADP + phosphate + H(+) [RHEA:63684]
Step 2 of 2: biotin synthase (EC 2.8.1.6). Genes: bioB (AWR27_07235, A0A1P9WUS5)
  (4R,5S)-dethiobiotin + (sulfur carrier)-SH + 2 reduced [2Fe-2S]-[ferredoxin] + 2 S-adenosyl-L-methionine = (sulfur carrier)-H + biotin + 2 5'-deoxyadenosine + 2 L-methionine + 2 oxidized [2Fe-2S]-[ferredoxin] [RHEA:22060]
